Pathway: Phenylalanine, tyrosine and tryptophan biosynthesis - Fusobacterium hwasookii
KEGG pathway fhw00400
Organism: Fusobacterium hwasookii (Prokaryotes > Bacteria > Fusobacteriota > Fusobacterium)
Genes are placed on KEGG's reference pathway by orthology. The organism may not use every step.
Class: Metabolism > Amino acid metabolism

## Shikimate pathway, phosphoenolpyruvate + erythrose-4P => chorismate (module M00022, partly present)
1) Phosphoenolpyruvate + D-Erythrose 4-phosphate => 2-Dehydro-3-deoxy-D-arabino-heptonate 7-phosphate. Phosphoenolpyruvate + D-Erythrose 4-phosphate + H2O <=> 2-Dehydro-3-deoxy-D-arabino-heptonate 7-phosphate + Orthophosphate (R01826, EC 2.5.1.54). Catalysed by 3-deoxy-7-phosphoheptulonate synthase: RN87_03980.
2) 2-Dehydro-3-deoxy-D-arabino-heptonate 7-phosphate => 3-Dehydroquinate. Reaction R03083. No gene is listed for this step.
3) 3-Dehydroquinate <=> 3-Dehydroshikimate. 3-Dehydroquinate <=> 3-Dehydroshikimate + H2O (R03084, EC 4.2.1.10). Catalysed by 3-dehydroquinate dehydratase II: RN87_01895.
4) 3-Dehydroshikimate <=> Shikimate. Reaction R02413. No gene is listed for this step.
5) Shikimate => Shikimate 3-phosphate. ATP + Shikimate <=> ADP + Shikimate 3-phosphate (R02412, EC 2.7.1.71). Catalysed by shikimate kinase: RN87_07350.
6) Shikimate 3-phosphate <=> 5-O-(1-Carboxyvinyl)-3-phosphoshikimate. Phosphoenolpyruvate + Shikimate 3-phosphate <=> Orthophosphate + 5-O-(1-Carboxyvinyl)-3-phosphoshikimate (R03460, EC 2.5.1.19). Catalysed by 3-phosphoshikimate 1-carboxyvinyltransferase: RN87_06725.
7) 5-O-(1-Carboxyvinyl)-3-phosphoshikimate => Chorismate. 5-O-(1-Carboxyvinyl)-3-phosphoshikimate <=> Chorismate + Orthophosphate (R01714, EC 4.2.3.5). Catalysed by chorismate synthase: RN87_06720.

## Phenylalanine biosynthesis, chorismate => phenylpyruvate => phenylalanine (module M00024, partly present)
1) Chorismate <=> Prephenate (R01715, EC 5.4.99.5). Catalysed by chorismate mutase: RN87_04270.
2) Prephenate => Phenylpyruvate. Reaction R01373. No gene is listed for this step.
3) Phenylpyruvate <=> L-Phenylalanine. L-Phenylalanine + 2-Oxoglutarate <=> Phenylpyruvate + L-Glutamate (R00694, EC 2.6.1.1, 2.6.1.57). Catalysed by aspartate aminotransferase: RN87_08730; aromatic-amino-acid transaminase: RN87_09730.

## Further reactions
  Indoleglycerol phosphate <=> L-Tryptophan. L-Serine + Indoleglycerol phosphate <=> L-Tryptophan + D-Glyceraldehyde 3-phosphate + H2O (R02722, EC 4.2.1.20). Catalysed by tryptophan synthase beta chain: RN87_10065.
  3-(4-Hydroxyphenyl)pyruvate <=> L-Tyrosine. L-Tyrosine + 2-Oxoglutarate <=> 3-(4-Hydroxyphenyl)pyruvate + L-Glutamate (R00734, EC 2.6.1.1, 2.6.1.57). Catalysed by aspartate aminotransferase: RN87_08730; aromatic-amino-acid transaminase: RN87_09730.
  Prephenate => L-Arogenate. Oxaloacetate + L-Arogenate <=> L-Aspartate + Prephenate (R01731, EC 2.6.1.57). Catalysed by aromatic-amino-acid transaminase: RN87_09730.
  Indoleglycerol phosphate <=> Indole. Indoleglycerol phosphate <=> Indole + D-Glyceraldehyde 3-phosphate (R02340, EC 4.2.1.20). Catalysed by tryptophan synthase beta chain: RN87_10065.
  Indole => L-Tryptophan. L-Serine + Indole <=> L-Tryptophan + H2O (R00674, EC 4.2.1.20). Catalysed by tryptophan synthase beta chain: RN87_10065.
